A KEGG organism pathway
Organism: Constantimarinum furrinae (Prokaryotes > Bacteria > Bacteroidota > Constantimarinum)
Genes are placed on KEGG's reference pathway by orthology. The organism may not use every step.
Only part of this genome's gene assignments is listed here.

Reactions
* di-trans,poly-cis-Undecaprenyl diphosphate => di-trans,poly-cis-Undecaprenyl phosphate. di-trans,poly-cis-Undecaprenyl diphosphate + H2O <=> di-trans,poly-cis-Undecaprenyl phosphate + Orthophosphate (R05627, EC 3.6.1.27). Catalysed by undecaprenyl-diphosphatase: ALE3EI_0659; undecaprenyl-diphosphatase: ALE3EI_0162.

The pathway described above: Teichoic acid biosynthesis - Constantimarinum furrinae
KEGG pathway alti00552
Class: Metabolism > Glycan biosynthesis and metabolism
